Pathway: Citrate cycle (TCA cycle) - Methanothermococcus okinawensis
KEGG pathway mok00020
Organism: Methanothermococcus okinawensis (Prokaryotes > Archaea > Methanobacteriota > Methanothermococcus)
The steps and any description are KEGG's general ones. This genome's genes are matched to them by orthology.
Class: Metabolism > Carbohydrate metabolism

The citrate cycle (TCA cycle, Krebs cycle) is an important aerobic pathway for the final steps of the oxidation of carbohydrates and fatty acids. The cycle starts with acetyl-CoA, the activated form of acetate, derived from glycolysis and pyruvate oxidation for carbohydrates and from beta oxidation of fatty acids. The two-carbon acetyl group in acetyl-CoA is transferred to the four-carbon compound of oxaloacetate to form the six-carbon compound of citrate. In a series of reactions two carbons in citrate are oxidized to CO2 and the reaction pathway supplies NADH for use in the oxidative phosphorylation and other metabolic processes. The pathway also supplies important precursor metabolites including 2-oxoglutarate. At the end of the cycle the remaining four-carbon part is transformed back to oxaloacetate. According to the genome sequence data, many organisms seem to lack genes for the full cycle, but contain genes for specific segments.

Citrate cycle, second carbon oxidation, 2-oxoglutarate => oxaloacetate (module M00011, partly present)
Step 1: 2-Oxoglutarate + Enzyme N6-(lipoyl)lysine => [Dihydrolipoyllysine-residue succinyltransferase] S-succinyldihydrolipoyllysine. Reaction R00621 then R03316 or R01700. No gene is listed for this step.
Step 2: [Dihydrolipoyllysine-residue succinyltransferase] S-succinyldihydrolipoyllysine <=> Succinyl-CoA + Enzyme N6-(dihydrolipoyl)lysine. Reaction R02570. No gene is listed for this step.
Step 3: Enzyme N6-(dihydrolipoyl)lysine <=> Enzyme N6-(lipoyl)lysine. Enzyme N6-(dihydrolipoyl)lysine + NAD+ <=> Enzyme N6-(lipoyl)lysine + NADH + H+ (R07618, EC 1.8.1.4). Catalysed by dihydrolipoyl dehydrogenase: Metok_0996.
Alternative to steps 1-2: 2-Oxoglutarate <=> Succinyl-CoA. 2 Reduced ferredoxin + Succinyl-CoA + CO2 + 2 H+ <=> 2 Oxidized ferredoxin + 2-Oxoglutarate + CoA (R01197, EC 1.2.7.11, 1.2.7.3). Catalysed by 2-oxoglutarate/2-oxoacid ferredoxin oxidoreductase subunit alpha: Metok_0732; 2-oxoglutarate/2-oxoacid ferredoxin oxidoreductase subunit beta: Metok_0148; 2-oxoglutarate ferredoxin oxidoreductase subunit delta: Metok_0814; 2-oxoglutarate ferredoxin oxidoreductase subunit gamma: Metok_0149.
Step 4: Succinyl-CoA <=> Succinate. ATP + Succinate + CoA <=> ADP + Orthophosphate + Succinyl-CoA (R00405, EC 6.2.1.5). Catalysed by succinyl-CoA synthetase alpha subunit: Metok_0361; succinyl-CoA synthetase beta subunit: Metok_0129.
Step 5: Succinate <=> Fumarate. Reaction R02164. No gene is listed for this step.
Step 6: Fumarate <=> (S)-Malate. (S)-Malate <=> Fumarate + H2O (R01082, EC 4.2.1.2). Catalysed by fumarate hydratase subunit alpha: Metok_0877; fumarate hydratase subunit beta: Metok_0526.
Step 7: (S)-Malate <=> Oxaloacetate. (S)-Malate + NAD+ <=> Oxaloacetate + NADH + H+ (R00342, EC 1.1.1.37). Catalysed by malate dehydrogenase: Metok_0887.

Further reactions
Pyruvate <=> Acetyl-CoA. 2 Reduced ferredoxin + Acetyl-CoA + CO2 + 2 H+ <=> 2 Oxidized ferredoxin + Pyruvate + CoA (R01196, EC 1.2.7.1, 1.2.7.11). Catalysed by pyruvate ferredoxin oxidoreductase alpha subunit: Metok_0941; pyruvate ferredoxin oxidoreductase beta subunit: Metok_0940; pyruvate ferredoxin oxidoreductase delta subunit: Metok_0942; pyruvate ferredoxin oxidoreductase gamma subunit: Metok_0943; 2-oxoglutarate/2-oxoacid ferredoxin oxidoreductase subunit alpha: Metok_0732; 2-oxoglutarate/2-oxoacid ferredoxin oxidoreductase subunit beta: Metok_0148.
Pyruvate => Oxaloacetate. ATP + Pyruvate + HCO3- <=> ADP + Orthophosphate + Oxaloacetate (R00344, EC 6.4.1.1). Catalysed by pyruvate carboxylase subunit A: Metok_0537; pyruvate carboxylase subunit B: Metok_0536.

Modules complete in this genome
Pyruvate oxidation, pyruvate => acetyl-CoA (M00307)
